Quorum sensing - Serratia odorifera
KEGG pathway sof02024
Organism: Serratia odorifera (Prokaryotes > Bacteria > Enterobacteria > Serratia)
Derived from the reference map by orthology, which does not show that the pathway is active here.
Class: Cellular Processes > Cellular community - prokaryotes

Quorum sensing (QS) is a regulatory system that allows bacteria to share information about cell density and adjust gene expression accordingly. All QS bacteria produce and release chemical signal molecules called autoinducers (AIs) that increase in concentration as a function of cell density. The most commonly studied AIs belong to one of the following three categories: acylated homoserine lactones, also referred to as AI-1, used by Gram-negative bacteria; peptide signals, used by Gram-positive bacteria; and AI-2, used by both Gram-negative and Gram-positive bacteria. QS can be divided into at least 4 steps: production of AIs by the bacterial cell; release of AIs, either actively or passively, into the surrounding environment; recognition of AIs by specific receptors; and leading to changes in gene regulation once they exceed a threshold concentration. The processes controlled by QS include virulence, competence, conjugation, antibiotic production, motility, sporulation, and biofilm formation.

Interactions and regulation (reference wiring, genes placed by orthology)
- lasI is linked to lasR_1 via N-3-Oxo-dodecanoyl-L-homoserine lactone.
- lasR_1 induces expression of lasI, trpE and trpG.
- qseC_3 activates basR_2, kdpE and qseF by phosphorylation.
- qseF indirectly represses expression of nreB and uhpA.
- basR_2 induces expression of flhD and flhC.
- basR_2 represses expression of nreB and uhpA.
- qseE activates qseF by phosphorylation.
- luxS is linked to R-THMF (relation type not given).
- nreB activates uhpA by phosphorylation.
- esaI is linked to lasR_2 via N-(3-Oxohexanoyl)-L-homoserine lactone/N-(3-Oxooctanoyl)homoserine lactone.
- lasR_2 induces expression of esaI and lasR_2.
- lasR_2 represses expression of lasR_2 and rcsA_1.
- fadB_1 is linked to gmr_1 via cis-2-Dodecenoic acid.
- crp induces expression of zur.

Genes
- luxS (NCTC11214_00646): S-ribosylhomocysteine lyase [K07173; EC 4.4.1.21]
- hfq (NCTC11214_01173): Host factor-I protein [K03666]
- lasI (NCTC11214_01456): Acyl-homoserine-lactone synthase [K13060; EC 2.3.1.184]
- lasR_1 (NCTC11214_01457): Transcriptional activator protein lasR [K18304]
- trpE (NCTC11214_04210): Anthranilate synthase component 1 [K01657; EC 4.1.3.27]
- trpG (NCTC11214_04209): Anthranilate synthase component II [K01658; EC 4.1.3.27]
- aroF (NCTC11214_00631): Phospho-2-dehydro-3-deoxyheptonate aldolase, Tyr-sensitive [K01626; EC 2.5.1.54]
- aroG_1 (NCTC11214_04661): Phospho-2-dehydro-3-deoxyheptonate aldolase, Phe-sensitive [K01626; EC 2.5.1.54]
- aroG_3 (NCTC11214_05615): Phospho-2-dehydro-3-deoxyheptonate aldolase, Phe-sensitive [K01626; EC 2.5.1.54]
- qseC_3 (NCTC11214_02636): Sensor protein qseC [K07645; EC 2.7.13.3]
- basR_2 (NCTC11214_02633): Transcriptional regulatory protein BasR [K07666]
- qseE (NCTC11214_03016): Sensor histidine kinase QseE [K07711; EC 2.7.13.3]
- qseF (NCTC11214_03018): Quorum-sensing regulator protein F [K07715]
- flhD (NCTC11214_03814): Flagellar transcriptional regulator FlhD [K02403]
- flhC (NCTC11214_03815): Flagellar transcriptional regulator FlhC [K02402]
- kdpE (NCTC11214_05676): KDP operon transcriptional regulatory protein KdpE [K07667]
- nreB (NCTC11214_00993): Oxygen sensor histidine kinase nreB [K20263; EC 2.7.13.3]
- uhpA (NCTC11214_00994): Transcriptional regulatory protein uhpA [K20264]
- lsrK (NCTC11214_05537): Autoinducer 2 kinase LsrK [K11216; EC 2.7.1.189]
- lsrG (NCTC11214_05536): Autoinducer 2-degrading protein lsrG [K11530; EC 5.3.1.32]
- livJ (NCTC11214_02009): Leu/Ile/Val/Thr-binding protein precursor [K01999]
- livH_1 (NCTC11214_02010): LIV-I protein H [K01997]
- NCTC11214_02013: leucine/isoleucine/valine transporter permease subunit [K01998]
- lptB_1 (NCTC11214_02015): Lipopolysaccharide export system ATP-binding protein LptB [K01995]
- livF_1 (NCTC11214_02016): LIV-I protein F [K01996]
- esaI (NCTC11214_01474): Acyl-homoserine-lactone synthase [K22956; EC 2.3.1.184]
- lasR_2 (NCTC11214_01473): Transcriptional activator protein lasR [K19734]
- rcsA_1 (NCTC11214_03744): Colanic acid capsular biosynthesis activation protein A [K07781]
- fadB_1 (NCTC11214_01467): Fatty acid oxidation complex subunit alpha [K13816]
- gmr_1 (NCTC11214_01465): Cyclic di-GMP phosphodiesterase Gmr [K14051; EC 3.1.4.52]
- NCTC11214_00779: Long-chain-fatty-acid--CoA ligase FadD15 [K01897; EC 6.2.1.3]
- NCTC11214_00780: Long-chain-fatty-acid--CoA ligase FadD15 [K01897; EC 6.2.1.3]
- fadD (NCTC11214_04118): Long-chain-fatty-acid--CoA ligase [K01897; EC 6.2.1.3]
- crp (NCTC11214_01320): cAMP regulatory protein [K10914]
- zur (NCTC11214_02152): Zinc uptake regulation protein [K09823]
- ribA (NCTC11214_04227): GTP cyclohydrolase-2 [K01497; EC 3.5.4.25]
- ribD (NCTC11214_00431): Riboflavin biosynthesis protein RibD [K11752; EC 3.5.4.26, 1.1.1.193]
- NCTC11214_02501: Uncharacterized protein conserved in bacteria [K09936]
- NCTC11214_02951: Uncharacterized protein conserved in bacteria [K09936]
- NCTC11214_05389: Uncharacterized protein conserved in bacteria [K09936]
- NCTC11214_05390: Uncharacterized protein conserved in bacteria [K09936]
- mdtP (NCTC11214_02912): Multidrug resistance outer membrane protein MdtP precursor [K18139]
- oppA_1 (NCTC11214_04184): Periplasmic oligopeptide-binding protein precursor [K15580]
- oppA_2 (NCTC11214_04185): Periplasmic oligopeptide-binding protein precursor [K15580]
- mppA (NCTC11214_04284): Periplasmic murein peptide-binding protein precursor [K15580]
- oppB (NCTC11214_04186): Oligopeptide transport system permease protein oppB [K15581]
- oppC (NCTC11214_04187): Oligopeptide transport system permease protein oppC [K15582]
- gsiA_7 (NCTC11214_04188): Glutathione import ATP-binding protein GsiA [K15583]
- gsiA_8 (NCTC11214_04189): Glutathione import ATP-binding protein GsiA [K10823]
- gsiB_1 (NCTC11214_03623): Glutathione-binding protein gsiB precursor [K02035]
- gsiB_2 (NCTC11214_04139): Glutathione-binding protein gsiB precursor [K02035]
- hbpA_1 (NCTC11214_04344): Hemin-binding lipoprotein [K02035]
- hbpA_2 (NCTC11214_04420): Hemin-binding lipoprotein [K02035]
- gsiB_3 (NCTC11214_04421): Glutathione-binding protein gsiB precursor [K02035]
- gsiB_4 (NCTC11214_04458): Glutathione-binding protein gsiB precursor [K02035]
- hbpA_3 (NCTC11214_05024): Hemin-binding lipoprotein [K02035]
- dppB_2 (NCTC11214_03625): Dipeptide transport system permease protein dppB [K02033]
- nikB (NCTC11214_04138): Nickel transport system permease protein nikB [K02033]
- ddpB_1 (NCTC11214_04345): Probable D,D-dipeptide transport system permease protein ddpB [K02033]
- ddpB_2 (NCTC11214_04423): Probable D,D-dipeptide transport system permease protein ddpB [K02033]
- gsiC_1 (NCTC11214_04459): Glutathione transport system permease protein gsiC [K02033]
- dppB_3 (NCTC11214_05023): Dipeptide transport system permease protein dppB [K02033]
- ddpC_1 (NCTC11214_03626): Probable D,D-dipeptide transport system permease protein ddpC [K02034]
- ddpC_2 (NCTC11214_04346): Probable D,D-dipeptide transport system permease protein ddpC [K02034]
- ddpC_3 (NCTC11214_04424): Probable D,D-dipeptide transport system permease protein ddpC [K02034]
- gsiD_1 (NCTC11214_04460): Glutathione transport system permease protein gsiD [K02034]
- ddpC_4 (NCTC11214_05022): Probable D,D-dipeptide transport system permease protein ddpC [K02034]
- gsiA_4 (NCTC11214_03627): Glutathione import ATP-binding protein GsiA [K02031, K02032]
- gsiA_6 (NCTC11214_04141): Glutathione import ATP-binding protein GsiA [K02031]
- gsiA_11 (NCTC11214_04347): Glutathione import ATP-binding protein GsiA [K02031]
- gsiA_13 (NCTC11214_04425): Glutathione import ATP-binding protein GsiA [K02031]
- gsiA_15 (NCTC11214_04461): Glutathione import ATP-binding protein GsiA [K02031, K02032]
- gsiA_17 (NCTC11214_05021): Glutathione import ATP-binding protein GsiA [K02031]
- gsiA_5 (NCTC11214_04140): Glutathione import ATP-binding protein GsiA [K02032]
- gsiA_12 (NCTC11214_04348): Glutathione import ATP-binding protein GsiA [K02032]
- gsiA_14 (NCTC11214_04426): Glutathione import ATP-binding protein GsiA [K02032]
- gsiA_16 (NCTC11214_05020): Glutathione import ATP-binding protein GsiA [K02032]
- yidC_1 (NCTC11214_01752): Oxa1Ec [K03217]
- secE (NCTC11214_02076): Preprotein translocase subunit SecE [K03073]
- secG (NCTC11214_01116): Preprotein translocase band 1 subunit [K03075]
- secY (NCTC11214_01262): preprotein translocase subunit SecY [K03076]
- yajC (NCTC11214_00437): preprotein translocase subunit YajC [K03210]
- secA (NCTC11214_00753): preprotein translocase subunit SecA [K03070; EC 7.4.2.8]
- ftsY (NCTC11214_02002): Cell division protein FtsY [K03110]
- secB (NCTC11214_01604): Protein-export protein SecB [K03071]
- ffh (NCTC11214_00642): p48 [K03106; EC 3.6.5.4]
- plcN (NCTC11214_02444): Non-hemolytic phospholipase C precursor [K01114; EC 3.1.4.3]
